A KEGG organism pathway
Organism: Onthophagus taurus (bull-headed dung beetle) (Eukaryotes > Animals > Insects > Coleoptera)
Genes are placed on KEGG's reference pathway by orthology. The organism may not use every step.

Reaction sequence 1:
1. Acetyl-CoA + Oxaloacetate <=> Citrate. Citrate + CoA <=> Acetyl-CoA + H2O + Oxaloacetate (R00351, EC 2.3.3.1). Catalysed by citrate synthase: 111416838, 111416842.
2. Citrate <=> Isocitrate. Citrate <=> cis-Aconitate + H2O (R01325, EC 4.2.1.3). Catalysed by aconitate hydratase: mAcon1 (111421427), 111427669. Then: Isocitrate <=> cis-Aconitate + H2O (R01900, EC 4.2.1.3). Catalysed by aconitate hydratase: mAcon1, 111427669. Alternatively: Citrate <=> Isocitrate (R01324, EC 4.2.1.3). Catalysed by aconitate hydratase: mAcon1, 111427669.
3. Isocitrate => 2-Oxoglutarate. Isocitrate + NADP+ <=> Oxalosuccinate + NADPH + H+ (R01899, EC 1.1.1.42). Catalysed by isocitrate dehydrogenase: 111414061, Idh (111417359), 111427402. Then: Oxalosuccinate <=> 2-Oxoglutarate + CO2 (R00268, EC 1.1.1.42). Catalysed by isocitrate dehydrogenase: 111414061, Idh, 111427402. Alternatively: Isocitrate + NADP+ <=> 2-Oxoglutarate + CO2 + NADPH + H+ (R00267, EC 1.1.1.42). Catalysed by isocitrate dehydrogenase: 111414061, Idh, 111427402. Alternatively: Isocitrate + NAD+ <=> 2-Oxoglutarate + CO2 + NADH + H+ (R00709, EC 1.1.1.41). Catalysed by isocitrate dehydrogenase (NAD+): 111413947, Idh3a (111414469), 111425162, Idh3b (111427379).
4. 2-Oxoglutarate + Enzyme N6-(lipoyl)lysine => [Dihydrolipoyllysine-residue succinyltransferase] S-succinyldihydrolipoyllysine. 2-Oxoglutarate + Thiamin diphosphate <=> 3-Carboxy-1-hydroxypropyl-ThPP + CO2 (R00621, EC 1.2.4.2). Catalysed by 2-oxoglutarate dehydrogenase E1 component: 111414724, 111417186. Then: 3-Carboxy-1-hydroxypropyl-ThPP + Enzyme N6-(lipoyl)lysine <=> [Dihydrolipoyllysine-residue succinyltransferase] S-succinyldihydrolipoyllysine + Thiamin diphosphate (R03316, EC 1.2.4.2). Catalysed by 2-oxoglutarate dehydrogenase E1 component: 111414724, 111417186. Alternatively: 2-Oxoglutarate + Enzyme N6-(lipoyl)lysine <=> [Dihydrolipoyllysine-residue succinyltransferase] S-succinyldihydrolipoyllysine + CO2 (R01700, EC 1.2.4.2). Catalysed by 2-oxoglutarate dehydrogenase E1 component: 111414724, 111417186.
5. [Dihydrolipoyllysine-residue succinyltransferase] S-succinyldihydrolipoyllysine <=> Succinyl-CoA + Enzyme N6-(dihydrolipoyl)lysine. Succinyl-CoA + Enzyme N6-(dihydrolipoyl)lysine <=> CoA + [Dihydrolipoyllysine-residue succinyltransferase] S-succinyldihydrolipoyllysine (R02570, EC 2.3.1.61). Catalysed by 2-oxoglutarate dehydrogenase E2 component (dihydrolipoamide succinyltransferase): 111422818.
6. Enzyme N6-(dihydrolipoyl)lysine <=> Enzyme N6-(lipoyl)lysine. Enzyme N6-(dihydrolipoyl)lysine + NAD+ <=> Enzyme N6-(lipoyl)lysine + NADH + H+ (R07618, EC 1.8.1.4). Catalysed by dihydrolipoyl dehydrogenase: 111429238.
7. Succinyl-CoA <=> Succinate. GTP + Succinate + CoA <=> GDP + Orthophosphate + Succinyl-CoA (R00432, EC 6.2.1.4). Catalysed by succinyl-CoA synthetase alpha subunit: Scsalpha1 (111414949), 111421827, 111421836; succinyl-CoA synthetase beta subunit: ScsbetaG (111414163), ScsbetaA (111417817), 111428216. Alternatively: ITP + Succinate + CoA <=> IDP + Orthophosphate + Succinyl-CoA (R00727, EC 6.2.1.4). Catalysed by succinyl-CoA synthetase alpha subunit: Scsalpha1, 111421827, 111421836; succinyl-CoA synthetase beta subunit: ScsbetaG, ScsbetaA, 111428216.
8. Succinate <=> Fumarate. Quinone + Succinate <=> Hydroquinone + Fumarate (R02164, EC 1.3.5.1). Catalysed by succinate dehydrogenase (ubiquinone) flavoprotein subunit: 111426143; succinate dehydrogenase (ubiquinone) iron-sulfur subunit: 111414354, 111414415, 111421948; succinate dehydrogenase (ubiquinone) cytochrome b560 subunit: 111429075; succinate dehydrogenase (ubiquinone) membrane anchor subunit: SdhD (111416621).
9. Fumarate <=> (S)-Malate. (S)-Malate <=> Fumarate + H2O (R01082, EC 4.2.1.2). Catalysed by fumarate hydratase, class II: 111414685, 111414870, 111419432, 111422819.
10. (S)-Malate <=> Oxaloacetate. (S)-Malate + NAD+ <=> Oxaloacetate + NADH + H+ (R00342, EC 1.1.1.37). Catalysed by malate dehydrogenase: Mdh1 (111423720); malate dehydrogenase: 111413175, Mdh2 (111418228), 111426136.

Reaction sequence 2:
1. Pyruvate + Thiamin diphosphate => 2-(alpha-Hydroxyethyl)thiamine diphosphate. Pyruvate + Thiamin diphosphate <=> 2-(alpha-Hydroxyethyl)thiamine diphosphate + CO2 (R00014, EC 1.2.4.1). Catalysed by pyruvate dehydrogenase E1 component subunit alpha: 111422866, 111426056; pyruvate dehydrogenase E1 component subunit beta: Pdhb (111428449), 111429422.
2. 2-(alpha-Hydroxyethyl)thiamine diphosphate + Enzyme N6-(lipoyl)lysine <=> [Dihydrolipoyllysine-residue acetyltransferase] S-acetyldihydrolipoyllysine + Thiamin diphosphate (R03270, EC 1.2.4.1). Catalysed by pyruvate dehydrogenase E1 component subunit alpha: 111422866, 111426056; pyruvate dehydrogenase E1 component subunit beta: Pdhb, 111429422.
3. [Dihydrolipoyllysine-residue acetyltransferase] S-acetyldihydrolipoyllysine <=> Acetyl-CoA + Enzyme N6-(dihydrolipoyl)lysine. Acetyl-CoA + Enzyme N6-(dihydrolipoyl)lysine <=> CoA + [Dihydrolipoyllysine-residue acetyltransferase] S-acetyldihydrolipoyllysine (R02569, EC 2.3.1.12). Catalysed by pyruvate dehydrogenase E2 component (dihydrolipoyllysine-residue acetyltransferase): muc (111426530).
Alternative to steps 1-3: Pyruvate => Acetyl-CoA. Pyruvate + CoA + NAD+ <=> Acetyl-CoA + CO2 + NADH + H+ (R00209, EC 1.2.1.104). Catalysed by pyruvate dehydrogenase E1 component subunit alpha: 111422866, 111426056; pyruvate dehydrogenase E1 component subunit beta: Pdhb, 111429422; dihydrolipoyl dehydrogenase: 111429238; pyruvate dehydrogenase E2 component (dihydrolipoyllysine-residue acetyltransferase): muc.
4. Enzyme N6-(dihydrolipoyl)lysine <=> Enzyme N6-(lipoyl)lysine. Reaction R07618 (111429238), as in step 6 of reaction sequence 1.

Further reactions:
Acetyl-CoA + Oxaloacetate <=> Citrate. ATP + Citrate + CoA <=> ADP + Orthophosphate + Acetyl-CoA + Oxaloacetate (R00352, EC 2.3.3.8). Catalysed by ATP citrate (pro-S)-lyase: ATPCL (111417043).
Oxaloacetate => Phosphoenolpyruvate. GTP + Oxaloacetate <=> GDP + Phosphoenolpyruvate + CO2 (R00431, EC 4.1.1.32). Catalysed by phosphoenolpyruvate carboxykinase (GTP): 111413552, 111413739, 111413740, 111417673.
Oxaloacetate => Phosphoenolpyruvate. ITP + Oxaloacetate <=> IDP + Phosphoenolpyruvate + CO2 (R00726, EC 4.1.1.32). Catalysed by phosphoenolpyruvate carboxykinase (GTP): 111413552, 111413739, 111413740, 111417673.
Pyruvate => Oxaloacetate. ATP + Pyruvate + HCO3- <=> ADP + Orthophosphate + Oxaloacetate (R00344, EC 6.4.1.1). Catalysed by pyruvate carboxylase: 111418061, PCB (111418065).

Compounds on the reference map, across all species:
Pyruvate; Acetyl-CoA; 2-Oxoglutarate; Oxaloacetate; Succinate; Thiamin diphosphate; Phosphoenolpyruvate; Succinyl-CoA; Fumarate; (S)-Malate; Citrate; Isocitrate; cis-Aconitate; 2-(alpha-Hydroxyethyl)thiamine diphosphate; Oxalosuccinate; 3-Carboxy-1-hydroxypropyl-ThPP; Enzyme N6-(lipoyl)lysine; Enzyme N6-(dihydrolipoyl)lysine; [Dihydrolipoyllysine-residue succinyltransferase] S-succinyldihydrolipoyllysine; [Dihydrolipoyllysine-residue acetyltransferase] S-acetyldihydrolipoyllysine

This pathway is Citrate cycle (TCA cycle) - Onthophagus taurus (bull-headed dung beetle).
KEGG pathway otu00020
Class: Metabolism > Carbohydrate metabolism

The citrate cycle (TCA cycle, Krebs cycle) is an important aerobic pathway for the final steps of the oxidation of carbohydrates and fatty acids. The cycle starts with acetyl-CoA, the activated form of acetate, derived from glycolysis and pyruvate oxidation for carbohydrates and from beta oxidation of fatty acids. The two-carbon acetyl group in acetyl-CoA is transferred to the four-carbon compound of oxaloacetate to form the six-carbon compound of citrate. In a series of reactions two carbons in citrate are oxidized to CO2 and the reaction pathway supplies NADH for use in the oxidative phosphorylation and other metabolic processes. The pathway also supplies important precursor metabolites including 2-oxoglutarate. At the end of the cycle the remaining four-carbon part is transformed back to oxaloacetate. According to the genome sequence data, many organisms seem to lack genes for the full cycle, but contain genes for specific segments.

Modules complete in this genome:
Citrate cycle, first carbon oxidation, oxaloacetate => 2-oxoglutarate (M00010)
Citrate cycle, second carbon oxidation, 2-oxoglutarate => oxaloacetate (M00011)
Gluconeogenesis, oxaloacetate => fructose-6P (M00003)
Citrate cycle (TCA cycle, Krebs cycle) (M00009)
Pyruvate oxidation, pyruvate => acetyl-CoA (M00307)

Related pathways:
Glycolysis / Gluconeogenesis; Ascorbate and aldarate metabolism; Fatty acid biosynthesis; Fatty acid elongation; Fatty acid degradation; Oxidative phosphorylation; Arginine biosynthesis; Alanine, aspartate and glutamate metabolism; Valine, leucine and isoleucine degradation; Tyrosine metabolism; D-Amino acid metabolism; Glyoxylate and dicarboxylate metabolism
